Glaesserella parasuis LSR001

Carbohydrate-active enzymes of this genome, by CAZy family (locus or protein name [GenBank protein]).
Taxonomy ID: 738
Lineage: cellular organisms; Bacteria; Pseudomonadati; Pseudomonadota; Gammaproteobacteria; Pasteurellales; Pasteurellaceae; Glaesserella
Glycoside Hydrolases (GH) in 16 proteins; GlycosylTransferases (GT) in 35 proteins; Carbohydrate Esterases (CE) in 2 proteins; Carbohydrate-Binding Modules (CBM) in 5 proteins

GH3 (1): ACM22H_02045 (NagZ) [XSS75529.1]
GH23 (3): ACM22H_07425 (MltC) [XOY85556.2]; ACM22H_11565 [XOY86187.2]; ACM22H_03035 (MltF) [XOY86741.1]
GH24 (3): ACM22H_00120 [XOY86269.1]; ACM22H_00795 [XOY86382.1]; ACM22H_03215 [XOY86774.1]
GH29 (2): ACM22H_05940 (fragment) [XOY87189.2]; ACM22H_05945 (fragment) [XOY87190.1]
GH32 (1): ACM22H_03330 [XSS75500.1]
GH35 (1): ACM22H_11980 [XSS75599.1]
GH77 (1): ACM22H_10980 (MalQ) [XOY86100.1]
GH102 (1): ACM22H_01125 (MltA) [XOY86441.1]
GH103 (1): ACM22H_01190 [XSS75657.1]
GT2 (6): ACM22H_09200 [XOY85821.1]; ACM22H_02010 [XOY86580.1]; ACM22H_09195 [XOY85820.1]; ACM22H_03935 [XOY86883.1]; ACM22H_02180 [XOY86601.1]; ACM22H_09915 [XOY85935.2]
GT4 (4): ACM22H_09950 (fragment) [XOY85941.1]; ACM22H_09925 [XOY85937.2]; ACM22H_09945 (fragment) [XOY85940.1]; ACM22H_12000 (fragment) [XSS75619.1]
GT5 (1): ACM22H_11225 (GlgA) [XOY86139.2]
GT8 (1): ACM22H_02015 [XOY86581.2]
GT9 (3): ACM22H_05310 [XOY87098.2]; ACM22H_03880 (WaaF) [XOY86875.2]; ACM22H_02220 [XOY86607.2]
GT19 (1): ACM22H_02275 (LpxB) [XOY86618.1]
GT25 (3): ACM22H_02025 [XOY86583.1]; ACM22H_02020 [XOY86582.2]; ACM22H_09185 [XOY85818.2]
GT26 (1): ACM22H_04065 (WecG) [XOY86905.1]
GT28 (1): ACM22H_10405 (MurG) [XSS75606.1]
GT30 (1): ACM22H_08320 (WaaA) [XOY85688.1]
GT32 (1): ACM22H_04235 [XOY86932.1]
GT35 (2): ACM22H_01220 [XOY86455.1]; ACM22H_10295 (GlgP) [XSS75611.1]
GT51 (3): ACM22H_04080 (MrcB) [XOY86908.1]; ACM22H_11030 (MtgA) [XOY86107.1]; ACM22H_09585 [XSS75628.1]
GT52 (2): ACM22H_09910 [XOY85934.1]; ACM22H_09180 [XOY85817.2]
GT56 (1): ACM22H_04075 [XOY86907.2]
GT119 (2): ACM22H_05120 (RodA) [XOY87067.1]; ACM22H_10400 (FtsW) [XSS75607.1]
GT120 (1): ACM22H_04070 (WzyE) [XOY86906.1]
GT129 (1): ACM22H_09190 [XOY85819.2]
CE9 (1): ACM22H_08465 (NagA) [XOY85712.1]
CE11 (1): ACM22H_10435 (LpxC) [XOY86016.1]
CBM48+GH13 (2): ACM22H_11210 (GlgB) [XOY86137.2]; ACM22H_11215 (GlgX) [XSS75580.1]
CBM50 (3): ACM22H_09155 [XOY85813.2]; ACM22H_04320 [XOY86948.1]; ACM22H_04315 (NlpD) [XOY86947.1]